# Sulfur relay system - Hymenobacter jejuensis
KEGG pathway hyj04122
Organism: Hymenobacter jejuensis (Prokaryotes > Bacteria > Bacteroidota > Hymenobacter)
Derived from the reference map by orthology, which does not show that the pathway is active here.
Class: Genetic Information Processing > Folding, sorting and degradation

## Interactions and regulation (reference wiring, genes placed by orthology)
- Key: -> activation, -| inhibition, => induced expression, =| repressed expression, --- binding, -+- dissociation, ..> indirect effect, -/- lost interaction, ... state change.
- FHG12_07660 [iscS]/FHG12_06220 [iscS]/FHG12_15365 [iscS] -> FHG12_09855 [TST]
- FHG12_07660 [iscS]/FHG12_06220 [iscS]/FHG12_15365 [iscS] -> moeB

## Genes
- FHG12_07660: cysteine desulfurase [K04487; EC 2.8.1.7]
- FHG12_06220: cysteine desulfurase [K04487; EC 2.8.1.7]
- FHG12_15365: IscS subfamily cysteine desulfurase [K04487; EC 2.8.1.7]
- FHG12_09855: sulfurtransferase [K01011; EC 2.8.1.1, 2.8.1.2]
- mnmA (FHG12_18735): tRNA 2-thiouridine(34) synthase MnmA [K00566; EC 2.8.1.13]
- FHG12_09505: molybdenum cofactor biosynthesis protein MoaE [K03635; EC 2.8.1.12]
- moaA (FHG12_09515): GTP 3',8-cyclase MoaA [K03639; EC 4.1.99.22]
- moeB (FHG12_09535): molybdopterin-synthase adenylyltransferase MoeB [K21147; EC 2.7.7.80, 2.7.7.-, 2.8.1.11, 2.8.1.-]
- moaC (FHG12_09495): cyclic pyranopterin monophosphate synthase MoaC [K03637; EC 4.6.1.17]
